L-lysine biosynthesis via DAP pathway in Agrococcus pavilionensis RW1

Class: Amino-acid biosynthesis. Proteins placed by automatic annotation (unreviewed entries).

Sub-pathway: (S)-tetrahydrodipicolinate from L-aspartate
Step 1 of 4: aspartate kinase (EC 2.7.2.4). Genes: L332_10125 (U1LRV5)
  L-aspartate + ATP = 4-phospho-L-aspartate + ADP [RHEA:23776]
Step 2 of 4: aspartate-semialdehyde dehydrogenase (EC 1.2.1.11). Genes: asd (L332_10130, U1LCD0)
  L-aspartate 4-semialdehyde + phosphate + NADP(+) = 4-phospho-L-aspartate + NADPH + H(+) [RHEA:24284]
Step 3 of 4: 4-hydroxy-tetrahydrodipicolinate synthase (EC 4.3.3.7). Genes: dapA (L332_00605, U1MM61)
  L-aspartate 4-semialdehyde + pyruvate = (2S,4S)-4-hydroxy-2,3,4,5-tetrahydrodipicolinate + H2O + H(+) [RHEA:34171]

Sub-pathway: LL-2,6-diaminopimelate from (S)-tetrahydrodipicolinate (succinylase route)
Step 1 of 3: 2,3,4,5-tetrahydropyridine-2,6-dicarboxylate N-succinyltransferase (EC 2.3.1.117). Genes: dapD (L332_09200, U1LRD2)
  (S)-2,3,4,5-tetrahydrodipicolinate + succinyl-CoA + H2O = (S)-2-succinylamino-6-oxoheptanedioate + CoA [RHEA:17325]

Sub-pathway: DL-2,6-diaminopimelate from LL-2,6-diaminopimelate
Step 1 of 1: diaminopimelate epimerase (EC 5.1.1.7). Genes: dapF (L332_00680, U1LL02)
  (2S,6S)-2,6-diaminopimelate = meso-2,6-diaminopimelate [RHEA:15393]

Sub-pathway: L-lysine from DL-2,6-diaminopimelate
Step 1 of 1: diaminopimelate decarboxylase (EC 4.1.1.20). Genes: lysA (L332_04330, U1MP59)
  meso-2,6-diaminopimelate + H(+) = L-lysine + CO2 [RHEA:15101]
